Pcoprophilum (Penicillium-GEMs): superpathway of phospholipid biosynthesis I (bacteria)
Organism: Penicillium coprophilum
5 reactions and 3 genes.
The model file names no subsystems; reactions are grouped by the subsystem or pathway that their identifiers have in BiGG, VMH, KEGG or MetaCyc, so a group may be only a fragment of its pathway.

reaction | equation | compartment | EC | gene rule | PMID
no name PHOSPHASERDECARB-ENZRXN | a 3-O-sn-phosphatidyl-L-serine + H+ => CO2 + an L-1-phosphatidylethanolamine | CCO-CYTOSOL | - | - | -
no name ENZRXN0-6620 | a 1-acyl-sn-glycerol 3-phosphate + an acyl-[acyl-carrier protein] => a 1,2-diacyl-sn-glycerol 3-phosphate + a holo-[acyl-carrier protein] | CCO-CYTOSOL | - | PENSP1T00000002751 | -
no name ENZRXN66-2437 | H+ + a 1,2-diacyl-sn-glycerol 3-phosphate + CTP => a CDP-diacylglycerol + diphosphate | CCO-CYTOSOL | - | PENSP1T00000004845 | -
no name ENZRXN-1807 | sn-glycerol 3-phosphate + a CDP-diacylglycerol => 1-(3-sn-phosphatidyl)-sn-glycerol 3-phosphate + CMP + H+ | CCO-CYTOSOL | - | PENSP1T00000004674 | -
no name PGPPHOSPHAB-ENZRXN | 1-(3-sn-phosphatidyl)-sn-glycerol 3-phosphate + H2O => phosphate + an L-1-phosphatidyl-sn-glycerol | CCO-CYTOSOL | - | - | -

Genes: PENSP1T00000004845, PENSP1T00000004674, PENSP1T00000002751